MapMan bin: misc > misc2;amino acid metabolism > degradation > serine-glycine-cysteine group > glycine;amino acid metabolism > synthesis > serine-glycine-cysteine group > serine
Species: Chlamydomonas reinhardtii
Database: MapMan bin assignment (MapMan 3, JGI v5.5)
Parent bin: misc > misc2;amino acid metabolism > degradation > serine-glycine-cysteine group > glycine;amino acid metabolism > synthesis > serine-glycine-cysteine group
Child terms with annotated genes: misc > misc2;amino acid metabolism > degradation > serine-glycine-cysteine group > glycine;amino acid metabolism > synthesis > serine-glycine-cysteine group > serine > phosphoglycerate dehydrogenase (1)

misc > misc2;amino acid metabolism > degradation > serine-glycine-cysteine group > glycine;amino acid metabolism > synthesis > serine-glycine-cysteine group > serine > phosphoglycerate dehydrogenase (1):
- CHLRE_01g019100v5 (uncharacterized protein)
